Lipid IV(A) biosynthesis in Methylobacterium pseudosasicola

Class: Glycolipid biosynthesis. Proteins placed by automatic annotation (unreviewed entries).

Sub-pathway: lipid IV(A) from (3R)-3-hydroxytetradecanoyl-[acyl-carrier-protein] and UDP-N-acetyl-alpha-D-glucosamine
Step 1 of 6: acyl-[acyl-carrier-protein]--UDP-N-acetylglucosamine O-acyltransferase (EC 2.3.1.129). Genes: lpxA (SAMN05192568_101615, A0A1I4MA22)
  a (3R)-hydroxyacyl-[ACP] + UDP-N-acetyl-alpha-D-glucosamine = a UDP-3-O-[(3R)-3-hydroxyacyl]-N-acetyl-alpha-D-glucosamine + holo-[ACP] [RHEA:67812]
Step 2 of 6: UDP-3-O-acyl-N-acetylglucosamine deacetylase (EC 3.5.1.108). Genes: SAMN05192568_100755 (A0A1I4IZN0), lpxC (SAMN05192568_101376, A0A1I4LDR8)
  a UDP-3-O-[(3R)-3-hydroxyacyl]-N-acetyl-alpha-D-glucosamine + H2O = a UDP-3-O-[(3R)-3-hydroxyacyl]-alpha-D-glucosamine + acetate [RHEA:67816]
Step 6 of 6: tetraacyldisaccharide 4'-kinase (EC 2.7.1.130). Genes: lpxK (SAMN05192568_100689, A0A1I4IEW9)
  a lipid A disaccharide + ATP = a lipid IVA + ADP + H(+) [RHEA:67840]
